Phosphatidylethanolamine biosynthesis in Neospora caninum

Class: Phospholipid metabolism. Proteins placed by automatic annotation (unreviewed entries).

Sub-pathway: phosphatidylethanolamine from CDP-diacylglycerol
Step 2 of 2: phosphatidylserine decarboxylase (EC 4.1.1.65). Genes: NCLIV_047160 (F0VM06)
  a 1,2-diacyl-sn-glycero-3-phospho-L-serine + H(+) = a 1,2-diacyl-sn-glycero-3-phosphoethanolamine + CO2 [RHEA:20828]

Not placed at a step:
Other members. Genes: NCLIV_054370 (F0VMR4)
